L-ascorbate biosynthesis in Knoellia sinensis KCTC 19936

Class: Cofactor biosynthesis. Proteins placed by automatic annotation (unreviewed entries).

Other members. Genes: N802_03670 (A0A0A0J289), N802_08680 (A0A0A0J8U2)
